Betaine biosynthesis via choline pathway in Octadecabacter arcticus 238

Class: Amine and polyamine biosynthesis. Proteins placed by automatic annotation (unreviewed entries).

Sub-pathway: betaine aldehyde from choline (cytochrome c reductase route)
Step 1 of 1: choline dehydrogenase (EC 1.1.99.1). Genes: betA1 (OA238_c05890, M9RLY9)
  choline + A = betaine aldehyde + AH2 [RHEA:17433]

Not placed at a step:
Other members. Genes: betI2 (OA238_c05860, M9RF38)
